Ergosterol biosynthesis in Golovinomyces cichoracearum

Class: Steroid metabolism. Proteins placed by automatic annotation (unreviewed entries).

Other members. Genes: GcM3_205018 (A0A420HBV7)
